Pathway: Nitrotoluene degradation - Saxibacter everestensis
KEGG pathway sevr00633
Organism: Saxibacter everestensis (Prokaryotes > Bacteria > Actinomycetota > Saxibacter)
Genes are placed on KEGG's reference pathway by orthology. The organism may not use every step.
Class: Metabolism > Xenobiotics biodegradation and metabolism

Reactions
  Trinitrotoluene => 4-Hydroxylamino-2,6-dinitrotoluene. Trinitrotoluene + 2 NADPH + 2 H+ <=> 4-Hydroxylamino-2,6-dinitrotoluene + 2 NADP+ + H2O (R08014, EC 1.-.-.-). Catalysed by N-ethylmaleimide reductase: LWF01_10860.
  Trinitrotoluene => 4-Hydroxylamino-2,6-dinitrotoluene. Trinitrotoluene + 2 NADH + 2 H+ <=> 4-Hydroxylamino-2,6-dinitrotoluene + 2 NAD+ + H2O (R08017, EC 1.-.-.-). Catalysed by N-ethylmaleimide reductase: LWF01_10860.
  Trinitrotoluene => 2-Hydroxylamino-4,6-dinitrotoluene. Trinitrotoluene + 2 NADH + 2 H+ <=> 2-Hydroxylamino-4,6-dinitrotoluene + 2 NAD+ + H2O (R08042, EC 1.-.-.-). Catalysed by N-ethylmaleimide reductase: LWF01_10860.
